Organism: Daphoenositta chrysoptera. Proteins placed by automatic annotation (unreviewed entries).

Member. Genes: Inpp4b (DAPCHR_R10977, A0A7K6G4B3)
  1D-myo-inositol 3,4-bisphosphate + H2O = 1D-myo-inositol 3-phosphate + phosphate [RHEA:43388]
Member. Genes: Inpp4a (DAPCHR_R13438, A0A7K6F3A2)
  1D-myo-inositol 1,3,4-trisphosphate + H2O = 1D-myo-inositol 1,3-bisphosphate + phosphate [RHEA:43392]
  1D-myo-inositol 3,4-bisphosphate + H2O = 1D-myo-inositol 3-phosphate + phosphate [RHEA:43388]

Pathway: phosphatidylinositol signaling pathway (signal transduction) in Daphoenositta chrysoptera.
